A KEGG organism pathway
Organism: Campylobacter vicugnae (Prokaryotes > Bacteria > Campylobacterota > Campylobacter)
Derived from the reference map by orthology, which does not show that the pathway is active here.

## Genes
  recJ (CVIC12175_1510): single-stranded DNA-specific exonuclease [K07462; EC 3.1.-.-]
  ssb (CVIC12175_0706): single-stranded DNA binding protein [K03111]
  CVIC12175_1490: single-stranded DNA-binding protein [K03111]
  CVIC12175_a0019: single-stranded DNA-binding protein [K03111]
  recR (CVIC12175_0700): recombination protein [K06187]
  recA (CVIC12175_0013): recombinase [K03553]
  ruvA (CVIC12175_0652): RuvABC resolvasome, subunit RuvA [K03550]
  ruvB (CVIC12175_0437): RuvABC resolvasome, subunit RuvB [K03551; EC 5.6.2.4]
  ruvC (CVIC12175_1654): RuvABC resolvasome, subunit RuvC [K01159; EC 3.1.21.10]
  recG (CVIC12175_1112): ATP-dependent DNA helicase [K03655; EC 5.6.2.4]
  dnaE (CVIC12175_0240): DNA polymerase III, alpha subunit [K02337; EC 2.7.7.7]
  dnaN (CVIC12175_0002): DNA polymerase III, beta subunit [K02338; EC 2.7.7.7]
  dnaX (CVIC12175_0279): DNA polymerase III, gamma and tau subunits [K02343; EC 2.7.7.7]
  holA (CVIC12175_0708): DNA polymerase III, delta subunit [K02340; EC 2.7.7.7]
  holB (CVIC12175_0867): DNA polymerase III, delta prime subunit [K02341; EC 2.7.7.7]
  dnaQ (CVIC12175_0848): DNA polymerase III, epsilon subunit [K02342; EC 2.7.7.7]
  priA (CVIC12175_1170): primosomal protein N' [K04066; EC 5.6.2.4]

The pathway described above: Homologous recombination - Campylobacter vicugnae
KEGG pathway camz03440
Class: Genetic Information Processing > Replication and repair

Homologous recombination (HR) is essential for the accurate repair of DNA double-strand breaks (DSBs), potentially lethal lesions. HR takes place in the late S-G2 phase of the cell cycle and involves the generation of a single-stranded region of DNA, followed by strand invasion, formation of a Holliday junction, DNA synthesis using the intact strand as a template, branch migration and resolution. It is investigated that RecA/Rad51 family proteins play a central role. The breast cancer susceptibility protein Brca2 and the RecQ helicase BLM (Bloom syndrome mutated) are tumor suppressors that maintain genome integrity, at least in part, through HR.
